70346.7 (emmamglass/ProbioticsAndWomensHealth): Styrene degradation
Organism: Acinetobacter variabilis
4 reactions and 6 genes.
The model file names no subsystems; reactions are grouped by the subsystem or pathway that their identifiers have in BiGG, VMH, KEGG or MetaCyc, so a group may be only a fragment of its pathway.
The model names genes by KEGG entries, such as lagg:B0E33_10030. These are probably homologs, not this organism's own genes.

1. Acrylamidase, EC 3.5.1.4
   Acrylamide + H2O => NH3 + Acrylate  (cytosol)
   Genes: lagg:B0E33_10030 or alw:FOB21_01170

2. NIT2 (NITRILASE 2), EC 3.5.5.1
   NH3 + PACT => Benzyl cyanide + 2 H2O + H+  (cytosol)
   Genes: dar:Daro_3329

3. rxn03704, EC 1.13.11.2
   3-Vinylcatechol + O2 => H+ + 2-Hydroxy-6-oxoocta-2,4,7-trienoate  (cytosol)
   Genes: nno:NONO_c44050

4. 2-Hydroxy-6-oxoocta-2,4,7-trienoate formylhydrolase, EC 3.7.1.9
   2-Hydroxy-6-oxoocta-2,4,7-trienoate + H2O => Acrylate + H+ + Oxopent-4-enoate  (cytosol)
   Genes: alw:FOB21_11730 or cser:CCO03_05855